Organism: Zoysia japonica ssp. nagirizaki
Source: MapMan bin assignment (PLAZA 5.0)

Genes assigned to this bin (1):
- Zjn_sc00088.1.g00210.1.sm.mkhc

MapMan bin: Cell wall organisation > hemicellulose > arabinogalactan > biosynthesis > beta-1,6-glucuronosyltransferase
Identifier: 21.2.5.1.3
Parent bin: Cell wall organisation > hemicellulose > arabinogalactan > biosynthesis
